Organism: Mus musculus (translated from human by orthology)
Modification: phosphorylation
Evidence: text mining, prediction, high-throughput screens or automatic expansion of pathway diagrams; not curated as such by hand; the effect may be indirect

Proteins and sites reported downstream:
Prkaca: Thr198 [PhosphoNetworks]

Upstream protein: Camk2d